Lipoprotein biosynthesis (N-acyl transfer) in Beutenbergia cavernae DSM 12333

Class: Protein modification. Proteins placed by automatic annotation (unreviewed entries).

Member: apolipoprotein N-acyltransferase (EC 2.3.1.269). Genes: lnt (Bcav_2064, C5C6B3)
  N-terminal S-1,2-diacyl-sn-glyceryl-L-cysteinyl-[lipoprotein] + a glycerophospholipid = N-acyl-S-1,2-diacyl-sn-glyceryl-L-cysteinyl-[lipoprotein] + a 2-acyl-sn-glycero-3-phospholipid + H(+) [RHEA:48228]
